Organism: Ceratophyllum demersum
Source: MapMan bin assignment (PLAZA 5.0)

Genes assigned to this bin (1):
- CDE04G1979

MapMan bin: Amino acid metabolism > biosynthesis > pyruvate family > pyruvate-derived amino acids > acetolactate synthase complex > regulatory subunit
Identifier: 4.1.3.2.1.2
Parent bin: Amino acid metabolism > biosynthesis > pyruvate family > pyruvate-derived amino acids > acetolactate synthase complex
